One subsystem of EMBL GEMs Mycobacterium szulgai DSM 44166, a genome-scale metabolic model of Mycobacterium szulgai DSM 44166: 21 reactions and 49 genes.
The model file names no subsystems; reactions are grouped by the subsystem or pathway that their identifiers have in BiGG, VMH, KEGG or MetaCyc, so a group may be only a fragment of its pathway.

reaction | equation | compartment | EC | gene rule | PMID
Cytochrome oxidase bd (ubiquinol-8: 2 protons) | 2 H+ [cytosol] + 0.5 O2 [cytosol] + Ubiquinol-8 [cytosol] -> H2O [cytosol] + Ubiquinone-8 [cytosol] + 2 H+ [extracellular space] | several | - | WP_085673309.1 and WP_085673311.1 and WP_085673313.1 and WP_085673489.1 | -
Glucose dehydrogenase (ubiquinone-8 as acceptor) (periplasm) | Ubiquinone-8 [cytosol] + D-Glucose [periplasm] + H2O [periplasm] -> Ubiquinol-8 [cytosol] + D-Gluconate [periplasm] + H+ [periplasm] | several | - | WP_085669090.1 | -
Hydrogenase (ubiquinone-8: 2 protons) (periplasm) | 2 H+ [cytosol] + H2 [cytosol] + Ubiquinone-8 [cytosol] -> Ubiquinol-8 [cytosol] + 2 H+ [periplasm] | several | - | WP_085669321.1 and WP_085669322.1 | -
Hydrogenase (Demethylmenaquinone-8: 2 protons) (periplasm) | 2-Demethylmenaquinone 8 [cytosol] + 2 H+ [cytosol] + H2 [cytosol] -> 2-Demethylmenaquinol 8 [cytosol] + 2 H+ [periplasm] | several | 1.18.99.1 | WP_085669321.1 and WP_085669322.1 | -
L-Lactate dehydrogenase (ubiquinone) | L-Lactate + Ubiquinone-8 -> Pyruvate + Ubiquinol-8 | cytosol | 1.1.2.3 | WP_085669177.1 or WP_085670410.1 | -
NADH2r | H+ + NADH + Ubiquinone -> NAD+ + Ubiquinol | cytosol | - | WP_083111030.1 and WP_083111037.1 and WP_083111038.1 and WP_083111039.1 and WP_083111040.1 and WP_083111041.1 and WP_083111042.1 and WP_083111216.1 and WP_085669456.1 and WP_085669457.1 and WP_085669458.1 and WP_085669459.1 and WP_085669460.1 and WP_085669618.1 | -
NADH dehydrogenase (ubiquinone-8 ) | H+ + NADH + Ubiquinone-8 -> NAD+ + Ubiquinol-8 | cytosol | - | WP_085669197.1 or WP_085672508.1 or (WP_083111030.1 and WP_083111037.1 and WP_083111038.1 and WP_083111039.1 and WP_083111040.1 and WP_083111041.1 and WP_083111042.1 and WP_083111216.1 and WP_085669456.1 and WP_085669457.1 and WP_085669458.1 and WP_085669459.1 and WP_085669460.1 and WP_085669618.1) | -
NADH dehydrogenase (demethylmenaquinone-8 & 0 protons) | 2-Demethylmenaquinone 8 + H+ + NADH -> 2-Demethylmenaquinol 8 + NAD+ | cytosol | - | WP_085669197.1 or (WP_083111030.1 and WP_083111037.1 and WP_083111038.1 and WP_083111039.1 and WP_083111040.1 and WP_083111041.1 and WP_083111042.1 and WP_083111216.1 and WP_085669456.1 and WP_085669457.1 and WP_085669458.1 and WP_085669459.1 and WP_085669460.1 and WP_085669618.1) | -
NADPH Quinone Reductase (Ubiquinone-8) | H+ + NADPH + Ubiquinone-8 -> NADP+ + Ubiquinol-8 | cytosol | - | WP_085671947.1 | -
NAD transhydrogenase | NAD+ + NADPH -> NADH + NADP+ | cytosol | 1.6.1.3 | WP_085674439.1 or (WP_085673031.1 and WP_085673033.1 and WP_085673035.1) | -
Nitrate reductase (Ubiquinol-8) | 2 H+ [cytosol] + Nitrate [cytosol] + Ubiquinol-8 [cytosol] -> H2O [cytosol] + Nitrite [cytosol] + Ubiquinone-8 [cytosol] + 2 H+ [extracellular space] | several | - | WP_085672564.1 and WP_085672565.1 and WP_085672566.1 and WP_085672567.1 | -
Nitrite Reductase (NADH) | 5 H+ + 3 NADH + Nitrite -> 2 H2O + 3 NAD+ + Ammonium | cytosol | 1.7.1.4 | WP_083113857.1 and WP_085669702.1 and WP_085672212.1 | -
QRr | H+ + NADPH + Ubiquinone -> NADP+ + Ubiquinol | cytosol | - | WP_085674173.1 | -
Thioredoxin reductase (NADPH) | H+ + NADPH + Oxidized thioredoxin -> NADP+ + Reduced thioredoxin | cytosol | 1.8.1.9 | WP_085671918.1 or WP_085672011.1 or WP_085672937.1 | -
CYO1a | 2 H+ [cytosol] + 2 Ferricytochrome c [cytosol] + Ubiquinol [cytosol] -> 2 H+ [extracellular space] + 2 Ferrocytochrome c C42H53FeN8O6S2 [cytosol] + Ubiquinone [cytosol] | several | - | WP_085671290.1 and WP_085671291.1 and WP_085671304.1 | -
CYO1b | 0.5 O2 + 2 Ferrocytochrome c C42H53FeN8O6S2 -> H2O + 2 Ferricytochrome c | cytosol | - | WP_083115607.1 and WP_085669651.1 and WP_085671902.1 and WP_085672064.1 | -
Hydrogenase (menaquinone8: 2 protons) (periplasm) | 2 H+ [cytosol] + H2 [cytosol] + Menaquinone 8 [cytosol] -> Menaquinol 8 [cytosol] + 2 H+ [periplasm] | several | - | WP_085669321.1 and WP_085669322.1 | -
Nitrate reductase (Menaquinol-8) | 2 H+ [cytosol] + Menaquinol 8 [cytosol] + Nitrate [cytosol] -> H2O [cytosol] + Menaquinone 8 [cytosol] + Nitrite [cytosol] + 2 H+ [extracellular space] | several | - | WP_085672564.1 and WP_085672565.1 and WP_085672566.1 and WP_085672567.1 | -
L-Lactate dehydrogenase (menaquinone) | L-Lactate + Menaquinone 8 -> Menaquinol 8 + Pyruvate | cytosol | 1.1.2.3 | WP_085669177.1 or WP_085670410.1 | -
NADH dehydrogenase (menaquinone-8 & 0 protons) | H+ + Menaquinone 8 + NADH -> Menaquinol 8 + NAD+ | cytosol | - | WP_085669015.1 or WP_085669197.1 or (WP_083111030.1 and WP_083111037.1 and WP_083111038.1 and WP_083111039.1 and WP_083111040.1 and WP_083111041.1 and WP_083111042.1 and WP_083111216.1 and WP_085669456.1 and WP_085669457.1 and WP_085669458.1 and WP_085669459.1 and WP_085669460.1 and WP_085669618.1) | -
NADPH Quinone Reductase (Menaquinone-8) | H+ + Menaquinone 8 + NADPH -> Menaquinol 8 + NADP+ | cytosol | - | WP_085669015.1 | -

Subsystem: Oxidative Phosphorylation